L-lysine biosynthesis via DAP pathway in Fusarium fujikuroi IMI 58289

Class: Amino-acid biosynthesis. Proteins placed by automatic annotation (unreviewed entries).

Sub-pathway: (S)-tetrahydrodipicolinate from L-aspartate
Step 2 of 4: aspartate-semialdehyde dehydrogenase (EC 1.2.1.11). Genes: FFUJ_06009 (S0ECH8)
  L-aspartate 4-semialdehyde + phosphate + NADP(+) = 4-phospho-L-aspartate + NADPH + H(+) [RHEA:24284]

Sub-pathway: LL-2,6-diaminopimelate from (S)-tetrahydrodipicolinate (succinylase route)
Step 3 of 3: succinyl-diaminopimelate desuccinylase (EC 3.5.1.18). Genes: FFUJ_13724 (S0E4C8)
  N-succinyl-(2S,6S)-2,6-diaminopimelate + H2O = (2S,6S)-2,6-diaminopimelate + succinate [RHEA:22608]
